# Pantothenate and CoA biosynthesis - Pyrenophora teres
KEGG pathway pte00770
Organism: Pyrenophora teres (Eukaryotes > Fungi > Ascomycetes > Dothideomycetes)
Genes are placed on KEGG's reference pathway by orthology. The organism may not use every step.
Class: Metabolism > Metabolism of cofactors and vitamins

Pantothenate biosynthesis, valine/L-aspartate => pantothenate (module M00119, partly present):
Step 1: L-Valine <=> 3-Methyl-2-oxobutanoic acid. L-Valine + 2-Oxoglutarate <=> 3-Methyl-2-oxobutanoic acid + L-Glutamate (R01214, EC 2.6.1.42). Catalysed by branched-chain amino acid aminotransferase: PTT_09354, PTT_09426, PTT_10816, PTT_11141, PTT_18041, PTT_19628.
Step 2: 3-Methyl-2-oxobutanoic acid => 2-Dehydropantoate. 5,10-Methylenetetrahydrofolate + 3-Methyl-2-oxobutanoic acid + H2O <=> Tetrahydrofolate + 2-Dehydropantoate (R01226, EC 2.1.2.11). Catalysed by 3-methyl-2-oxobutanoate hydroxymethyltransferase: PTT_09606.
Step 3: 2-Dehydropantoate <=> (R)-Pantoate. (R)-Pantoate + NADP+ <=> 2-Dehydropantoate + NADPH + H+ (R02472, EC 1.1.1.169). Catalysed by 2-dehydropantoate 2-reductase: PTT_11711, PTT_15865, PTT_16492.
Step 4: New starting compound: L-Aspartate => beta-Alanine. Reaction R00489. No gene is listed for this step.
Step 5: (R)-Pantoate + beta-Alanine => Pantothenate. ATP + (R)-Pantoate + beta-Alanine <=> AMP + Diphosphate + Pantothenate (R02473, EC 6.3.2.1). Catalysed by pantoate--beta-alanine ligase: PTT_14918.

Coenzyme A biosynthesis, pantothenate => CoA (module M00120, partly present):
Step 1: Pantothenate => D-4'-Phosphopantothenate. ATP + Pantothenate <=> ADP + D-4'-Phosphopantothenate (R03018, EC 2.7.1.33). Catalysed by type II pantothenate kinase: PTT_15290.
Step 2: D-4'-Phosphopantothenate => (R)-4'-Phosphopantothenoyl-L-cysteine. ATP + D-4'-Phosphopantothenate + L-Cysteine <=> AMP + Diphosphate + (R)-4'-Phosphopantothenoyl-L-cysteine (R04230, EC 6.3.2.51). Catalysed by phosphopantothenate---cysteine ligase (ATP): PTT_16312.
Step 3: (R)-4'-Phosphopantothenoyl-L-cysteine => Pantetheine 4'-phosphate. (R)-4'-Phosphopantothenoyl-L-cysteine <=> Pantetheine 4'-phosphate + CO2 (R03269, EC 4.1.1.36). Catalysed by phosphopantothenoylcysteine decarboxylase: PTT_14282, PTT_15067.
Step 4: Pantetheine 4'-phosphate <=> Dephospho-CoA. Reaction R03035. No gene is listed for this step.
Step 5: Dephospho-CoA => CoA. ATP + Dephospho-CoA <=> ADP + CoA (R00130, EC 2.7.1.24). Catalysed by dephospho-CoA kinase: PTT_07729.

Further reactions:
* 3-Aminopropanal => beta-Alanine. 3-Aminopropanal + NAD+ + H2O <=> beta-Alanine + NADH + H+ (R00904, EC 1.2.1.3). Catalysed by aldehyde dehydrogenase (NAD+): PTT_01935, PTT_07535, PTT_13760, PTT_15834, PTT_19133, PTT_20217.
* CoA + Apo-[acyl-carrier protein] => Acyl-carrier protein + Adenosine 3',5'-bisphosphate. CoA + Apo-[acyl-carrier protein] <=> Adenosine 3',5'-bisphosphate + Acyl-carrier protein (R01625, EC 2.7.8.-). Catalysed by 4'-phosphopantetheinyl transferase: PTT_18796.
* Pyruvate => (S)-2-Acetolactate. (S)-2-Acetolactate + CO2 <=> 2 Pyruvate (R00226, EC 2.2.1.6). Catalysed by acetolactate synthase I/II/III large subunit: PTT_07605; acetolactate synthase I/III small subunit: PTT_12731.
* (S)-2-Acetolactate => (R)-2,3-Dihydroxy-3-methylbutanoate. (R)-2,3-Dihydroxy-3-methylbutanoate + NADP+ <=> (S)-2-Acetolactate + NADPH + H+ (R04439, EC 1.1.1.86). Catalysed by ketol-acid reductoisomerase: PTT_14979.
* (R)-2,3-Dihydroxy-3-methylbutanoate => 3-Methyl-2-oxobutanoic acid. (R)-2,3-Dihydroxy-3-methylbutanoate <=> 3-Methyl-2-oxobutanoic acid + H2O (R04441, EC 4.2.1.9). Catalysed by dihydroxy-acid dehydratase: PTT_09184, PTT_09236.
* 5,6-Dihydrouracil => 3-Ureidopropionate. 5,6-Dihydrouracil + H2O <=> 3-Ureidopropionate (R02269, EC 3.5.2.2). Catalysed by dihydropyrimidinase: PTT_19841.
* Pantetheine => Pantetheine 4'-phosphate. ATP + Pantetheine <=> ADP + Pantetheine 4'-phosphate (R02971, EC 2.7.1.33). Catalysed by type II pantothenate kinase: PTT_15290.
* N-((R)-Pantothenoyl)-L-cysteine => (R)-4'-Phosphopantothenoyl-L-cysteine. ATP + N-((R)-Pantothenoyl)-L-cysteine <=> ADP + (R)-4'-Phosphopantothenoyl-L-cysteine (R04391, EC 2.7.1.33). Catalysed by type II pantothenate kinase: PTT_15290.

Modules complete in this genome:
* Valine/isoleucine biosynthesis, pyruvate => valine / 2-oxobutanoate => isoleucine (M00019)
